UMP biosynthesis via de novo pathway in Chryseobacterium taiwanense

Class: Pyrimidine metabolism. Proteins placed by automatic annotation (unreviewed entries).

Sub-pathway: (S)-dihydroorotate from bicarbonate
Step 1 of 3: carbamoyl-phosphate synthase (glutamine-hydrolyzing) (EC 6.3.5.5); glutaminase (EC 3.5.1.2). Genes: carA (RM51_04920, A0A0B4D5Q7)
  hydrogencarbonate + L-glutamine + 2 ATP + H2O = carbamoyl phosphate + L-glutamate + 2 ADP + phosphate + 2 H(+) [RHEA:18633]
  L-glutamine + H2O = L-glutamate + NH4(+) [RHEA:15889]
Step 1 of 3: carbamoyl-phosphate synthase (glutamine-hydrolyzing) (EC 6.3.5.5); carbamoyl-phosphate synthase (ammonia) (EC 6.3.4.16). Genes: carB (RM51_04915, A0A0B4DBI1)
  hydrogencarbonate + L-glutamine + 2 ATP + H2O = carbamoyl phosphate + L-glutamate + 2 ADP + phosphate + 2 H(+) [RHEA:18633]
  hydrogencarbonate + NH4(+) + 2 ATP = carbamoyl phosphate + 2 ADP + phosphate + 2 H(+) [RHEA:18029]
Step 2 of 3: aspartate carbamoyltransferase (EC 2.1.3.2). Genes: pyrB (RM51_04925, A0A0B4EBQ8)
  carbamoyl phosphate + L-aspartate = N-carbamoyl-L-aspartate + phosphate + H(+) [RHEA:20013]

Sub-pathway: orotate from (S)-dihydroorotate (quinone route)
Step 1 of 1: dihydroorotate dehydrogenase (quinone) (EC 1.3.5.2). Genes: pyrD (RM51_00075, A0A0B4DDZ3)
  (S)-dihydroorotate + a quinone = orotate + a quinol [RHEA:30187]

Sub-pathway: UMP from orotate
Step 1 of 2: orotate phosphoribosyltransferase (EC 2.4.2.10). Genes: pyrE (RM51_09085, A0A0B4CPL7)
  orotidine 5'-phosphate + diphosphate = orotate + 5-phospho-alpha-D-ribose 1-diphosphate [RHEA:10380]
